Nucleotides and nucleic acids in Albimonas donghaensis DSM 17890
Subsystem of EMBL GEMs Albimonas donghaensis DSM 17890, a genome-scale metabolic model of Albimonas donghaensis DSM 17890. It holds 7 reactions and 7 genes.
The model file names no subsystems; reactions are grouped by the subsystem or pathway that their identifiers have in BiGG, VMH, KEGG or MetaCyc, so a group may be only a fragment of its pathway.

1. 3  nucleotidase  3  AMP, EC 3.1.3.6
   H2O + 3'-AMP → Adenosine + Phosphate  (cytosol)
   Genes: BLV24_RS14100

2. 3  nucleotidase  3  UMP, EC 3.1.3.6
   H2O + 3'-UMP → Phosphate + Uridine  (cytosol)
   Genes: BLV24_RS14100

3. 3  nucleotidase  3  cMP, EC 3.1.3.6
   H2O + 3'-cmp → Cytidine + Phosphate  (cytosol)
   Genes: BLV24_RS14100

4. 3  nucleotidase  guanosine 3  phosphate, EC 3.1.3.6
   H2O + 3'-GMP → Guanosine + Phosphate  (cytosol)
   Genes: BLV24_RS14100

5. Phosphoribosylformylglycinamidine synthase, EC 6.3.5.3
   ATP + N2-Formyl-N1-(5-phospho-D-ribosyl)glycinamide + L-Glutamine + H2O → ADP + 2-(Formamido)-N1-(5-phospho-D-ribosyl)acetamidine + L-Glutamate + 2 H+ + Phosphate  (cytosol)
   Genes: purQ and purS and purL

6. Phosphoribosylaminoimidazole synthetase, EC 6.3.3.1
   ATP + 2-(Formamido)-N1-(5-phospho-D-ribosyl)acetamidine → ADP + 5-amino-1-(5-phospho-D-ribosyl)imidazole + H+ + Phosphate  (cytosol)
   Genes: WP_092679916.1

7. Uricase, EC 1.7.3.3
   2 H2O + O2 + Urate → Allantoin + CO2 + Hydrogen peroxide  (cytosol)
   Genes: uraD or WP_092679733.1